Tricarboxylic acid cycle in Phycomyces blakesleeanus NRRL 1555(-)

Class: Carbohydrate metabolism. Proteins placed by automatic annotation (unreviewed entries).

Sub-pathway: succinate from succinyl-CoA (ligase route)
Step 1 of 1: succinate--CoA ligase (ADP-forming) (EC 6.2.1.5). Genes: PbSucCoASa (PHYBLDRAFT_28725, A0A167P9Q7)
  succinate + ATP + CoA = succinyl-CoA + ADP + phosphate [RHEA:17661]

Sub-pathway: fumarate from succinate (eukaryal route)
Step 1 of 1: succinate dehydrogenase (EC 1.3.5.1). Genes: SDH1 (PHYBLDRAFT_21052, A0A167MAK9), SDH1_2 (PHYBLDRAFT_180643, A0A167NNW9)
  a quinone + succinate = fumarate + a quinol [RHEA:40523]

Not placed at a step:
Other members. Genes: PbSucCoASb (PHYBLDRAFT_29940, A0A162UK02)
